L-arginine degradation via AST pathway in Aurantiacibacter marinus

Class: Amino-acid degradation. Proteins placed by automatic annotation (unreviewed entries).

Sub-pathway: L-glutamate and succinate from L-arginine
Step 2 of 5: N-succinylarginine dihydrolase (EC 3.5.3.23). Genes: astB (AAV99_11695, A0A0H0XMV8)
  N(2)-succinyl-L-arginine + 2 H2O + 2 H(+) = N(2)-succinyl-L-ornithine + 2 NH4(+) + CO2 [RHEA:19533]
